Organism: Solanum tuberosum
Source: MapMan bin assignment (Mercator4 v7, UniTato)

Gamma-glutamyl transpeptidase *(GGT) (2):
Soltu.DM.05G021760, Soltu.DM.12G025610

MapMan bin: Protein homeostasis > proteolysis > threonine peptidase activities
Identifier: 19.3.5
Parent bin: Protein homeostasis > proteolysis
Child terms with annotated genes: Protein homeostasis > proteolysis > threonine peptidase activities > gamma-glutamyl transpeptidase *(GGT) (2)
